Organism: Macaca mulatta

Ligands in cell-cell communication lists:
NRXN1: listed by ConnectomeDB2025; inferred from the human pair; PMID 26776509

Receptor: LRRTM3